5-phospho-alpha-D-ribose 1-diphosphate biosynthesis in Paraglaciecola hydrolytica

Class: Metabolic intermediate biosynthesis. Proteins placed by automatic annotation (unreviewed entries).

Sub-pathway: 5-phospho-alpha-D-ribose 1-diphosphate from D-ribose 5-phosphate (route I)
Step 1 of 1: ribose-phosphate diphosphokinase (EC 2.7.6.1). Genes: prs (AX660_04855, A0A136A690)
  D-ribose 5-phosphate + ATP = 5-phospho-alpha-D-ribose 1-diphosphate + AMP + H(+) [RHEA:15609]
